One subsystem of Gut microbiome atlas model msp_0614, a genome-scale metabolic model of unclassified Muribaculaceae (metagenomic species pangenome msp_0614): 3 reactions.
The model file names no subsystems; reactions are grouped by the subsystem or pathway that their identifiers have in BiGG, VMH, KEGG or MetaCyc, so a group may be only a fragment of its pathway.

1. L-Aspartate 1-carboxy-lyase, EC 4.1.1.11, 4.1.1.15
   L-Aspartate + H+ => CO2 + beta-Alanine  (cytosol)

2. (R)-Pantoate:beta-alanine ligase (AMP-forming), EC 6.3.2.1
   ATP + beta-Alanine + Pantoate => PPi + AMP + PAN  (cytosol)

3. Propanoyl-CoA:(acceptor) 2,3-oxidoreductase, EC 1.3.99.3
   Acrylyl-CoA + FADH2 => FAD + Propionyl-CoA  (cytosol)

Subsystem: beta-Alanine metabolism